Isopentenyl diphosphate biosynthesis via mevalonate pathway in Pyrolobus fumarii 1A

Class: Isoprenoid biosynthesis. Proteins placed by automatic annotation (unreviewed entries).

Sub-pathway: isopentenyl diphosphate from (R)-mevalonate
Step 1 of 3: mevalonate kinase (EC 2.7.1.36). Genes: mvk (Pyrfu_0864, G0EDW4)
  (R)-mevalonate + ATP = (R)-5-phosphomevalonate + ADP + H(+) [RHEA:17065]
